A KEGG organism pathway
Organism: Helcococcus ovis (Prokaryotes > Bacteria > other Bacillota > Helcococcus)
Derived from the reference map by orthology, which does not show that the pathway is active here.

Genes
- EQF90_001350: D-alanine--D-alanine ligase [K01921; EC 6.3.2.4]
- alr (EQF90_001710): alanine racemase [K01775; EC 5.1.1.1]
- EQF90_001345: UDP-N-acetylmuramoyl-tripeptide--D-alanyl-D-alanine ligase [K01929; EC 6.3.2.10]
- mraY (EQF90_003160): phospho-N-acetylmuramoyl-pentapeptide-transferase [K01000; EC 2.7.8.13]
- EQF90_001270: undecaprenyldiphospho-muramoylpentapeptide beta-N-acetylglucosaminyltransferase [K02563; EC 2.4.1.227]
- EQF90_000695: D-alanyl-D-alanine carboxypeptidase family protein [K07260; EC 3.4.17.14]

The pathway described above: Vancomycin resistance - Helcococcus ovis
KEGG pathway hov01502
Class: Human Diseases > Drug resistance: antimicrobial
